# Brevibacillus sedimenti PCH 117

Carbohydrate-active enzymes of this genome, by CAZy family (locus or protein name [GenBank protein]).
Taxonomy ID: 2613334
Lineage: cellular organisms; Bacteria; Bacillati; Bacillota; Bacilli; Caryophanales; Paenibacillaceae; Brevibacillus
Glycoside Hydrolases (GH) in 15 proteins; GlycosylTransferases (GT) in 35 proteins; Polysaccharide Lyases (PL) in 1 proteins; Carbohydrate Esterases (CE) in 7 proteins; Carbohydrate-Binding Modules (CBM) in 8 proteins

GH3
  IRT44_15080 (NagZ) [UFJ63129.1]
GH13
  IRT44_06880 (TreC) [UFJ62495.1]
GH15
  IRT44_18235 [UFJ61148.1]
  IRT44_01170 [UFJ61500.1]
  IRT44_01195 [UFJ62973.1]
GH18
  IRT44_15040 [UFJ60575.1]
  IRT44_09170 [UFJ62890.1]
GH20
  IRT44_10245 [UFJ59719.1]
GH23
  IRT44_10480 [UFJ59761.1]
  IRT44_14355 [UFJ60452.1]
GH32
  IRT44_17055 [UFJ60936.1]
GH84
  IRT44_11360 [UFJ59920.1]
GH171
  IRT44_15070 [UFJ63128.1]
GH171+CE4
  IRT44_12785 [UFJ60165.1]
GT2
  IRT44_01655 [UFJ61589.1]
  IRT44_14960 [UFJ60563.1]
  IRT44_11210 [UFJ59894.1]
  IRT44_12680 [UFJ60147.1]
  IRT44_15115 [UFJ60588.1]
  IRT44_19035 (fragment) [UFJ61286.1]
  IRT44_13860 [UFJ60364.1]
  IRT44_11225 [UFJ59897.1]
  IRT44_03685 [UFJ61947.1]
  IRT44_15110 [UFJ60587.1]
  IRT44_11185 [UFJ59889.1]
  IRT44_16775 [UFJ60884.1]
  IRT44_03680 [UFJ63000.1]
GT4
  IRT44_17820 [UFJ61074.1]
  IRT44_15285 [UFJ60617.1]
  IRT44_11245 [UFJ59900.1]
  IRT44_14685 [UFJ60513.1]
  IRT44_14670 [UFJ60511.1]
  IRT44_10865 [UFJ59830.1]
  IRT44_14570 (BshA) [UFJ60493.1]
  IRT44_09450 (PelF) [UFJ62926.1]
  IRT44_09400 [UFJ62917.1]
GT26
  IRT44_03950 [UFJ61991.1]
GT27
  IRT44_11170 [UFJ59887.1]
GT28
  IRT44_00400 (fragment) [UFJ62962.1]
  IRT44_06115 [UFJ62373.1]
GT51
  IRT44_00710 [UFJ61418.1]
  IRT44_04405 [UFJ62073.1]
  IRT44_01070 [UFJ61482.1]
GT119
  IRT44_13435 (FtsW) [UFJ60287.1]
  IRT44_18475 (SpovE) [UFJ61191.1]
  IRT44_11590 (RodA) [UFJ59962.1]
GT121
  IRT44_10885 [UFJ59834.1]
GTnc
  IRT44_11205 [UFJ59893.1]
  IRT44_10870 [UFJ59831.1]
PLnc
  IRT44_10240 [UFJ59718.1]
CE4
  IRT44_02425 [UFJ61732.1]
  IRT44_16200 [UFJ60783.1]
  IRT44_05385 (PdaA) [UFJ62244.1]
  IRT44_06500 (PdaB) [UFJ62445.1]
CE9
  IRT44_01585 (NagA) [UFJ61576.1]
CE14
  IRT44_14565 (Bshb1) [UFJ60492.1]
CBM50
  IRT44_14980 [UFJ60567.1]
  IRT44_15875 [UFJ60723.1]
  IRT44_11465 [UFJ59940.1]
  IRT44_11675 (SafA) [UFJ59977.1]
  IRT44_13025 [UFJ60211.1]
  IRT44_05050 [UFJ62187.1]
CBM50+CBM50
  IRT44_04250 [UFJ62045.1]
CBM50+CBM50+GH18
  IRT44_15340 [UFJ60628.1]